Organism: Saccharomyces cerevisiae S288C
Source: YeastCyc 27.5
This pathway was predicted computationally in this organism.

Reaction steps:
1. ATP + UMP => ADP + UDP (EC 2.7.4.22, 2.7.4.14)
   enzyme: bifunctional thymidylate/uridylate kinase, encoded by CDC8 (YJR057W)
   enzyme: UMP kinase, encoded by URA6 (YKL024C); evidence: experimental, PMID 1655742
2. UDP + ATP => UTP + ADP (EC 2.7.4.6)
   enzyme: UDP kinase, encoded by YNK1 (YKL067W); Km UDP 280 µM; evidence: experimental, PMID 1659321
3. L-glutamine + H2O + UTP + ATP => 2 H+ + ADP + phosphate + CTP + L-glutamate (EC 6.3.4.2)
   enzyme: CTP synthase, encoded by URA7 (YBL039C), URA8 (YJR103W)

Genes (5): CDC8, URA6, YNK1, URA7, URA8

This is the pathway UTP and CTP de novo biosynthesis

Identifier: PWY-7176
Pathway class: Pyrimidine Ribonucleotide De Novo Biosynthesis
Part of: superpathway of pyrimidine ribonucleosides salvage; superpathway of pyrimidine nucleobases salvage
Linked pathways: UMP -> UMP biosynthesis II; CTP -> pyrimidine deoxyribonucleotides de novo biosynthesis I
Evidence: computational
